L-isoleucine biosynthesis in Zymoseptoria tritici ST99CH_3D7

Class: Amino-acid biosynthesis. Proteins placed by automatic annotation (unreviewed entries).

Sub-pathway: 2-oxobutanoate from L-threonine
Step 1 of 1: threonine ammonia-lyase (EC 4.3.1.19). Genes: ZT3D7_G4728 (A0A1X7RRG4)
  L-threonine = 2-oxobutanoate + NH4(+) [RHEA:22108]

Sub-pathway: L-isoleucine from 2-oxobutanoate
Step 1 of 4: acetolactate synthase (EC 2.2.1.6). Genes: ZT3D7_G3522 (A0A1X7RLT0)
  2 pyruvate + H(+) = (2S)-2-acetolactate + CO2 [RHEA:25249]
Step 2 of 4: ketol-acid reductoisomerase (NADP(+)) (EC 1.1.1.86); ketol-acid reductoisomerase [NAD(P)(+)] (EC 1.1.1.383). Genes: ZT3D7_G419 (A0A1X7RD07)
  (2R)-2,3-dihydroxy-3-methylbutanoate + NADP(+) = (2S)-2-acetolactate + NADPH + H(+) [RHEA:22068]
  (2R,3R)-2,3-dihydroxy-3-methylpentanoate + NADP(+) = (S)-2-ethyl-2-hydroxy-3-oxobutanoate + NADPH + H(+) [RHEA:13493]
Step 3 of 4: dihydroxy-acid dehydratase (EC 4.2.1.9). Genes: ZT3D7_G137 (A0A1X7RC62), ZT3D7_G3630 (A0A1X7RMP5)
  (2R)-2,3-dihydroxy-3-methylbutanoate = 3-methyl-2-oxobutanoate + H2O [RHEA:24809]
  (2R,3R)-2,3-dihydroxy-3-methylpentanoate = (S)-3-methyl-2-oxopentanoate + H2O [RHEA:27694]

Not placed at a step:
Other members. Genes: ZT3D7_G10849 (A0A1X7S7M3)
